Path2Models BMID000000141714: D-Glutamine and D-glutamate metabolism
Organism: Anoxybacillus flavithermus (strain DSM 21510 / WK1)
6 reactions and 23 genes.
The model assigns no subsystems; reactions are grouped by the KEGG pathway of their KEGG reaction, so a group may be only a fragment of its pathway. Arrows are two-way because the pipeline did not curate directions.

- H(+) + ADP + phosphate + UDP-N-acetylmuramoyl-L-alanyl-D-glutamate(4-) <-> UDP-N-acetylmuramoyl-L-alaninate(3-) + ATP + D-glutamate in the intracellular. UDP-N-acetylmuramoyl-L-alanine:D-glutamate ligase(ADP-forming) (EC 6.3.2.9), encoded by murD [Aflv_1832] or MetaCyc_GHEO_1903_MONOMER.
- L-glutamate <-> D-glutamate in the intracellular. glutamate racemase (EC 5.1.1.3), encoded by racE [Aflv_0585] or MetaCyc_GHEO_659_MONOMER.
- H(+) + UDP-N-acetylmuramoyl-L-alaninate(3-) + ADP + phosphate <-> ATP + L-alanine zwitterion + UDP-N-acetyl-alpha-D-muramate in the intracellular. UDP-N-acetylmuramate:L-alanine ligase (ADP-forming) (EC 6.3.2.8), encoded by murC [Aflv_0451] or MetaCyc_GHEO_526_MONOMER.
- H2O + L-glutamine zwitterion <-> NH4(+) + L-glutamate in the intracellular. L-Glutamine amidohydrolase (EC 1.4.1.13, 1.4.7.1, 3.5.1.2, 3.5.1.38, 4.3.3.6, 6.3.5.4, 6.3.5.5), encoded by glnA [Aflv_1403] or glnA [Aflv_1507] or MetaCyc_GHEO_16_MONOMER or MetaCyc_GHEO_412_MONOMER or MetaCyc_GHEO_1297_MONOMER or MetaCyc_GHEO_1307_MONOMER or MetaCyc_GHEO_1308_MONOMER or MetaCyc_GHEO_1874_MONOMER or MetaCyc_GHEO_1875_MONOMER or MetaCyc_GHEO_2217_MONOMER or MetaCyc_GHEO_2218_MONOMER or MetaCyc_GHEO_2272_MONOMER.
- H2O + NAD(+) + L-glutamate <-> H(+) + NADH(2-) + NH4(+) + 2-oxoglutarate in the intracellular. L-glutamate:NAD+ oxidoreductase (deaminating) (EC 1.4.1.2, 1.4.1.3, 1.4.1.4), encoded by AFLV_RS05725 [Aflv_1068] or AFLV_RS02105 [Aflv_0362] or AFLV_RS06040 [Aflv_1133] or gltB [Aflv_1235] or AFLV_RS06605 [Aflv_1236] or MetaCyc_GHEO_1143_MONOMER.
- H2O + NADP(+) + L-glutamate <-> H(+) + NH4(+) + 2-oxoglutarate + NADPH in the intracellular. L-Glutamate:NADP+ oxidoreductase (deaminating) (EC 1.4.1.13, 1.4.1.2, 1.4.1.3, 1.4.1.4), encoded by AFLV_RS02105 [Aflv_0362] or AFLV_RS05725 [Aflv_1068] or AFLV_RS06040 [Aflv_1133] or gltB [Aflv_1235] or AFLV_RS06605 [Aflv_1236] or MetaCyc_GHEO_412_MONOMER or MetaCyc_GHEO_1143_MONOMER or MetaCyc_GHEO_1307_MONOMER or MetaCyc_GHEO_1308_MONOMER.